LPERR05G12780 targets
Leersia perrieri, PlantRegMap

Method: promoter scan with the factor's binding motif, no further support

Genes with the motif in their promoter (232):
EPlLPEG00000000795 EPlLPEG00000001344 EPlLPEG00000001919 LPERR01G00180 LPERR01G01760 LPERR01G01770 LPERR01G02110 LPERR01G02440 LPERR01G02560 LPERR01G03200 LPERR01G04430 LPERR01G05420 LPERR01G05980 LPERR01G08730 LPERR01G10670 LPERR01G11090 LPERR01G11400 LPERR01G14480 LPERR01G15580 LPERR01G16440 LPERR01G16910 LPERR01G19200 LPERR01G19360 LPERR01G20180 LPERR01G20220
LPERR01G22310 LPERR01G22810 LPERR01G24350 LPERR01G28810 LPERR01G31190 LPERR01G31380 LPERR01G31550 LPERR01G35210 LPERR01G37980 LPERR01G38260 LPERR01G39140 LPERR01G39730 LPERR01G39740 LPERR02G00620 LPERR02G02920 LPERR02G03490 LPERR02G06420 LPERR02G07010 LPERR02G07650 LPERR02G08220 LPERR02G09110 LPERR02G09950 LPERR02G14160 LPERR02G15390 LPERR02G15460
LPERR02G15530 LPERR02G15740 LPERR02G15870 LPERR02G21020 LPERR02G21700 LPERR02G21710 LPERR02G23680 LPERR02G24200 LPERR02G25590 LPERR02G26950 LPERR02G27990 LPERR02G29150 LPERR02G31220 LPERR03G00070 LPERR03G00970 LPERR03G05620 LPERR03G07230 LPERR03G07720 LPERR03G09470 LPERR03G12770 LPERR03G15560 LPERR03G16180 LPERR03G18540 LPERR03G19210 LPERR03G21380
LPERR03G23230 LPERR03G24970 LPERR03G25430 LPERR03G28110 LPERR03G29900 LPERR03G30320 LPERR03G33240 LPERR04G03820 LPERR04G03930 LPERR04G04200 LPERR04G04810 LPERR04G06470 LPERR04G08540 LPERR04G08760 LPERR04G08770 LPERR04G09910 LPERR04G09920 LPERR04G11540 LPERR04G12050 LPERR04G12290 LPERR04G12580 LPERR04G12710 LPERR04G13840 LPERR04G14810 LPERR04G14900
LPERR04G20100 LPERR04G21900 LPERR04G24180 LPERR04G24770 LPERR05G00310 LPERR05G01070 LPERR05G01450 LPERR05G04410 LPERR05G04540 LPERR05G05220 LPERR05G05360 LPERR05G08520 LPERR05G08810 LPERR05G09340 LPERR05G09400 LPERR05G09990 LPERR05G10990 LPERR05G11590 LPERR05G12610 LPERR05G15510 LPERR05G16590 LPERR05G17250 LPERR05G17390 LPERR05G19770 LPERR05G20610
LPERR05G21310 LPERR05G21720 LPERR05G21860 LPERR05G22340 LPERR05G22400 LPERR05G23790 LPERR06G01980 LPERR06G02630 LPERR06G04410 LPERR06G04720 LPERR06G05040 LPERR06G06520 LPERR06G06860 LPERR06G10500 LPERR06G11280 LPERR06G12650 LPERR06G13540 LPERR06G15520 LPERR06G16540 LPERR06G18170 LPERR06G18200 LPERR06G21600 LPERR06G22020 LPERR06G22350 LPERR06G22550
LPERR06G23560 LPERR07G00950 LPERR07G01200 LPERR07G01580 LPERR07G09220 LPERR07G09680 LPERR07G11950 LPERR07G14230 LPERR07G14730 LPERR07G17790 LPERR07G18850 LPERR07G18860 LPERR07G19010 LPERR07G19640 LPERR07G20730 LPERR07G23210 LPERR07G23880 LPERR08G01180 LPERR08G02180 LPERR08G04690 LPERR08G08090 LPERR08G09610 LPERR08G09680 LPERR08G11510 LPERR08G13960
LPERR08G14060 LPERR08G15100 LPERR08G15320 LPERR08G15690 LPERR08G15950 LPERR08G17150 LPERR08G18320 LPERR08G19130 LPERR08G19270 LPERR08G20080 LPERR09G03220 LPERR09G08300 LPERR09G09490 LPERR09G10110 LPERR09G12760 LPERR09G13270 LPERR09G15010 LPERR10G01940 LPERR10G01990 LPERR10G05150 LPERR10G07030 LPERR10G07630 LPERR10G08210 LPERR10G12400 LPERR10G12530
LPERR10G13000 LPERR10G14250 LPERR10G15170 LPERR11G00770 LPERR11G00780 LPERR11G02010 LPERR11G02530 LPERR11G03490 LPERR11G05270 LPERR11G08540 LPERR11G10530 LPERR11G11010 LPERR11G11710 LPERR11G12930 LPERR11G15550 LPERR11G15940 LPERR11G16120 LPERR11G17480 LPERR11G18370 LPERR12G00850 LPERR12G00860 LPERR12G02300 LPERR12G04680 LPERR12G08270 LPERR12G09590
LPERR12G10170 LPERR12G11500 LPERR12G14260 LPERR12G14800 LPERR12G15180 LPERR12G15690 LPERR12G16700
